LPS lipid A biosynthesis in Bartonella ancashensis

Class: Bacterial outer membrane biogenesis. Proteins placed by automatic annotation (unreviewed entries).

Member: UDP-N-acetylglucosamine diphosphorylase (EC 2.7.7.23); glucosamine-1-phosphate N-acetyltransferase (EC 2.3.1.157). Genes: glmU (PU02_0913, A0A0M4LK01)
  N-acetyl-alpha-D-glucosamine 1-phosphate + UTP + H(+) = UDP-N-acetyl-alpha-D-glucosamine + diphosphate [RHEA:13509]
  alpha-D-glucosamine 1-phosphate + acetyl-CoA = N-acetyl-alpha-D-glucosamine 1-phosphate + CoA + H(+) [RHEA:13725]
Member: UDP-3-O-(3-hydroxymyristoyl)glucosamine N-acyltransferase (EC 2.3.1.191). Genes: lpxD (PU02_1077, A0A0M3T331)
  a UDP-3-O-[(3R)-3-hydroxyacyl]-alpha-D-glucosamine + a (3R)-hydroxyacyl-[ACP] = a UDP-2-N,3-O-bis[(3R)-3-hydroxyacyl]-alpha-D-glucosamine + holo-[ACP] + H(+) [RHEA:53836]
